# Aminoacyl-tRNA biosynthesis - Gottschalkiaceae bacterium SANA
KEGG pathway gbx00970
Organism: Gottschalkiaceae bacterium SANA (Prokaryotes > Bacteria > other Bacillota > unclassified Gottschalkiaceae)
Projected from a reference pathway through KEGG orthologs, so not all of it need apply to this organism.
Only part of this genome's gene assignments is listed here.
Class: Genetic Information Processing > Translation

## Reactions
- L-Tyrosine => L-Tyrosyl-tRNA(Tyr). ATP + L-Tyrosine + tRNA(Tyr) <=> AMP + Diphosphate + L-Tyrosyl-tRNA(Tyr) (R02918, EC 6.1.1.1). Catalysed by tyrosyl-tRNA synthetase: tyrS (SANA_24400).
- L-Arginine => L-Arginyl-tRNA(Arg). ATP + L-Arginine + tRNA(Arg) <=> AMP + Diphosphate + L-Arginyl-tRNA(Arg) (R03646, EC 6.1.1.19). Catalysed by arginyl-tRNA synthetase: argS (SANA_16630).
- L-Aspartate => L-Aspartyl-tRNA(Asn). ATP + L-Aspartate + tRNA(Asn) <=> AMP + Diphosphate + L-Aspartyl-tRNA(Asn) (R03647, EC 6.1.1.23). Catalysed by nondiscriminating aspartyl-tRNA synthetase: aspS_2 (SANA_26180).
- L-Asparagine => L-Asparaginyl-tRNA(Asn). ATP + L-Asparagine + tRNA(Asn) <=> AMP + Diphosphate + L-Asparaginyl-tRNA(Asn) (R03648, EC 6.1.1.22). Catalysed by asparaginyl-tRNA synthetase: asnS (SANA_11480).
- L-Asparaginyl-tRNA(Asn) => L-Aspartyl-tRNA(Asn). L-Asparaginyl-tRNA(Asn) + L-Glutamate + Orthophosphate + ADP <=> L-Aspartyl-tRNA(Asn) + L-Glutamine + ATP + H2O (R04212, EC 6.3.5.6). Catalysed by aspartyl-tRNA(Asn)/glutamyl-tRNA(Gln) amidotransferase subunit A: gatA (SANA_26160); aspartyl-tRNA(Asn)/glutamyl-tRNA(Gln) amidotransferase subunit B: gatB (SANA_26150).
- L-Cysteine => L-Cysteinyl-tRNA(Cys). ATP + L-Cysteine + tRNA(Cys) <=> AMP + Diphosphate + L-Cysteinyl-tRNA(Cys) (R03650, EC 6.1.1.16). Catalysed by cysteinyl-tRNA synthetase: cysS (SANA_23830).
- L-Glutamate => L-Glutamyl-tRNA(Gln). ATP + L-Glutamate + tRNA(Gln) <=> AMP + Diphosphate + L-Glutamyl-tRNA(Gln) (R03651, EC 6.1.1.24). Catalysed by nondiscriminating glutamyl-tRNA synthetase: gltX (SANA_23850).
- Glutaminyl-tRNA => L-Glutamyl-tRNA(Gln). Glutaminyl-tRNA + L-Glutamate + Orthophosphate + ADP <=> L-Glutamyl-tRNA(Gln) + L-Glutamine + ATP + H2O (R03905, EC 6.3.5.7). Catalysed by aspartyl-tRNA(Asn)/glutamyl-tRNA(Gln) amidotransferase subunit A: gatA; aspartyl-tRNA(Asn)/glutamyl-tRNA(Gln) amidotransferase subunit B: gatB.
- L-Histidine => L-Histidyl-tRNA(His). ATP + L-Histidine + tRNA(His) <=> AMP + Diphosphate + L-Histidyl-tRNA(His) (R03655, EC 6.1.1.21). Catalysed by histidyl-tRNA synthetase: hisS (SANA_10600).
- L-Isoleucine => L-Isoleucyl-tRNA(Ile). ATP + L-Isoleucine + tRNA(Ile) <=> AMP + Diphosphate + L-Isoleucyl-tRNA(Ile) (R03656, EC 6.1.1.5). Catalysed by isoleucyl-tRNA synthetase: ileS (SANA_25410).
- L-Leucine => L-Leucyl-tRNA. ATP + L-Leucine + tRNA(Leu) <=> AMP + Diphosphate + L-Leucyl-tRNA (R03657, EC 6.1.1.4). Catalysed by leucyl-tRNA synthetase: leuS (SANA_07990).
- L-Lysine => L-Lysyl-tRNA. ATP + L-Lysine + tRNA(Lys) <=> AMP + Diphosphate + L-Lysyl-tRNA (R03658, EC 6.1.1.6). Catalysed by lysyl-tRNA synthetase, class II: lysS (SANA_23930).
- L-Methionine => L-Methionyl-tRNA. ATP + L-Methionine + tRNA(Met) <=> AMP + Diphosphate + L-Methionyl-tRNA (R03659, EC 6.1.1.10). Catalysed by methionyl-tRNA synthetase: SANA_06540.
- L-Methionyl-tRNA + 10-Formyltetrahydrofolate <=> Tetrahydrofolate + N-Formylmethionyl-tRNA (R03940, EC 2.1.2.9). Catalysed by methionyl-tRNA formyltransferase: fmt (SANA_18040).
- L-Phenylalanine => L-Phenylalanyl-tRNA(Phe). ATP + L-Phenylalanine + tRNA(Phe) <=> AMP + Diphosphate + L-Phenylalanyl-tRNA(Phe) (R03660, EC 6.1.1.20). Catalysed by phenylalanyl-tRNA synthetase alpha chain: pheS (SANA_16580); phenylalanyl-tRNA synthetase beta chain: pheT (SANA_16590).
- L-Serine => L-Seryl-tRNA(Ser). ATP + L-Serine + tRNA(Ser) <=> AMP + Diphosphate + L-Seryl-tRNA(Ser) (R03662, EC 6.1.1.11). Catalysed by seryl-tRNA synthetase: serS (SANA_06510).
- L-Threonine => L-Threonyl-tRNA(Thr). ATP + L-Threonine + tRNA(Thr) <=> AMP + Diphosphate + L-Threonyl-tRNA(Thr) (R03663, EC 6.1.1.3). Catalysed by threonyl-tRNA synthetase: thrS (SANA_16000).
- L-Tryptophan => L-Tryptophanyl-tRNA(Trp). ATP + L-Tryptophan + tRNA(Trp) <=> AMP + Diphosphate + L-Tryptophanyl-tRNA(Trp) (R03664, EC 6.1.1.2). Catalysed by tryptophanyl-tRNA synthetase: trpS (SANA_09510).
- L-Aspartate => L-Aspartyl-tRNA(Asp). tRNA(Asp) + L-Aspartate + ATP <=> L-Aspartyl-tRNA(Asp) + Diphosphate + AMP (R05577, EC 6.1.1.12, 6.1.1.23). Catalysed by aspartyl-tRNA synthetase: aspS_1 (SANA_18630); nondiscriminating aspartyl-tRNA synthetase: aspS_2.
- L-Glutamate => L-Glutamyl-tRNA(Glu). tRNA(Glu) + L-Glutamate + ATP <=> L-Glutamyl-tRNA(Glu) + Diphosphate + AMP (R05578, EC 6.1.1.17, 6.1.1.24). Catalysed by glutamyl-tRNA synthetase: gluQRS (SANA_08000); nondiscriminating glutamyl-tRNA synthetase: gltX.
- L-Serine => L-Seryl-tRNA(Sec). ATP + L-Serine + tRNA(Sec) <=> AMP + Diphosphate + L-Seryl-tRNA(Sec) (R08218, EC 6.1.1.11). Catalysed by seryl-tRNA synthetase: serS.
- L-Seryl-tRNA(Sec) => L-Selenocysteinyl-tRNA(Sec). L-Seryl-tRNA(Sec) + Selenophosphoric acid <=> L-Selenocysteinyl-tRNA(Sec) + Orthophosphate (R08219, EC 2.9.1.1). Catalysed by L-seryl-tRNA(Ser) seleniumtransferase: selA (SANA_12760), dgaE (SANA_26450).

## Other genes on the map
- SANA_t00520: tRNA-Asn [K14220]
- SANA_t00470: tRNA-Asp [K14221]
- SANA_t00070: tRNA-Tyr [K14236]
